# Streptomycin biosynthesis - Parvicella tangerina
KEGG pathway ptan00521
Organism: Parvicella tangerina (Prokaryotes > Bacteria > Bacteroidota > Parvicella)
Genes are placed on KEGG's reference pathway by orthology. The organism may not use every step.
Class: Metabolism > Biosynthesis of other secondary metabolites

Streptomycin is an aminocyclitol-aminoglycoside antibiotic produced by Streptomyces griseus. Streptomycin consists of aminocyclitol (streptidine), 6-deoxyhexose (streptose), and N-methyl-L-glucosamine moieties, which are formed by independent biosynthetic pathways. All of the moieties are derived from D-glucose. The streptidine moiety is synthesized via myo-inositol, which is then oxidized at C-1 and transaminated to give scyllo-inosamine. After phosphorylation, the compound is transamidinated by arginine. The same procedure is repeated at the C-3 position. The streptose moiety is made from D-glucose via a dTDP-glucose pathway. The exact biosynthetic route for the N-methyl-L-glucosamine moiety is unknown, though the biosynthetic gene cluster have been proposed.

[dTDP-L-Rha biosynthesis, Glc-1P => dTDP-L-Rha (module M00793, complete in this genome)]
1. D-Glucose 1-phosphate => dTDP-glucose. dTTP + D-Glucose 1-phosphate <=> Diphosphate + dTDP-glucose (R02328, EC 2.7.7.24). Catalysed by glucose-1-phosphate thymidylyltransferase: glmU (CRYO30217_00101), rfbA (CRYO30217_02763).
2. dTDP-glucose => dTDP-4-oxo-6-deoxy-D-glucose. dTDP-glucose <=> dTDP-4-oxo-6-deoxy-D-glucose + H2O (R06513, EC 4.2.1.46). Catalysed by dTDP-glucose 4,6-dehydratase: rfbB (CRYO30217_03200), CRYO30217_03204.
3. dTDP-4-oxo-6-deoxy-D-glucose <=> dTDP-4-dehydro-beta-L-rhamnose (R06514, EC 5.1.3.13). Catalysed by dTDP-4-dehydrorhamnose 3,5-epimerase: rfbC (CRYO30217_00594).
4. dTDP-4-dehydro-beta-L-rhamnose => dTDP-L-rhamnose. dTDP-L-rhamnose + NADP+ <=> dTDP-4-dehydro-beta-L-rhamnose + NADPH + H+ (R02777, EC 1.1.1.133). Catalysed by dTDP-4-dehydrorhamnose reductase: rmlD (CRYO30217_00584).

[Further reactions]
1D-myo-Inositol 3-phosphate => myo-Inositol. 1D-myo-Inositol 3-phosphate + H2O <=> myo-Inositol + Orthophosphate (R01187, EC 3.1.3.25). Catalysed by myo-inositol-1(or 4)-monophosphatase: suhB (CRYO30217_00616).

[Compounds on the reference map, across all species]
D-Glucose; D-Glucose 6-phosphate; D-Glucose 1-phosphate; myo-Inositol; Streptomycin; dTDP-4-dehydro-beta-L-rhamnose; 2,4,6/3,5-Pentahydroxycyclohexanone; dTDP-glucose; Streptidine 6-phosphate; Streptomycin 6-phosphate; 1-Amino-1-deoxy-scyllo-inositol; Dihydrostreptomycin 6-phosphate; 1-Amino-1-deoxy-scyllo-inositol 4-phosphate; 1-Guanidino-1-deoxy-scyllo-inositol 4-phosphate; 1D-1-Guanidino-3-amino-1,3-dideoxy-scyllo-inositol; dTDP-L-rhamnose; dTDP-L-dihydrostreptose; 1D-myo-Inositol 3-phosphate; 1-Guanidino-1-deoxy-scyllo-inositol; 1D-1-Guanidino-1-deoxy-3-dehydro-scyllo-inositol; O-(1->4)-alpha-L-Dihydrostreptosyl-streptidine 6-phosphate; NDP-N-methyl-L-glucosamine; N1-Amidinostreptamine 6-phosphate; dTDP-4-oxo-6-deoxy-D-glucose

[Modules complete in this genome]
dTDP-L-Rha biosynthesis, Glc-1P => dTDP-L-Rha (M00793)

[Related pathways]
Polyketide sugar unit biosynthesis
